One subsystem of Path2Models BMID000000141765, a genome-scale metabolic model of Pseudoalteromonas sp. (strain SM9913): 3 reactions and 4 genes.
The model assigns no subsystems; reactions are grouped by the KEGG pathway of their KEGG reaction, so a group may be only a fragment of its pathway. Arrows are two-way because the pipeline did not curate directions.

1. 4-(2-Aminoethyl)-1,2-benzenediol:oxygen oxidoreductase(deaminating)(flavin-containing), EC 1.4.3.21, 1.4.3.4, 1.4.3.6, 1.4.9.2
   H2O + dopamine + dioxygen <-> 3,4-dihydroxyphenylacetaldehyde + NH4(+) + hydrogen peroxide  (intracellular)
   Genes: PSM_A1719

2. L-Tyrosine:oxygen oxidoreductase (deaminating), EC 1.4.3.2
   H(+) + H2O + dioxygen + L-tyrosine zwitterion <-> H(+) + NH4(+) + 3-(4-hydroxyphenyl)pyruvate + hydrogen peroxide  (intracellular)
   Genes: PSM_A1026 or PSM_B0571

3. L-tyrosine:2-oxoglutarate aminotransferase, EC 2.6.1.1, 2.6.1.5, 2.6.1.57, 2.6.1.9
   2-oxoglutarate + L-tyrosine zwitterion <-> 3-(4-hydroxyphenyl)pyruvate + L-glutamate  (intracellular)
   Genes: PSM_A1026 or PSM_B0571 or MetaCyc_GH93_1041_MONOMER

Subsystem: Isoquinoline alkaloid biosynthesis